Carbohydrate-active enzymes of one genome, by CAZy family (locus or protein name [GenBank protein]).
Glycoside Hydrolases (GH) in 53 proteins; GlycosylTransferases (GT) in 48 proteins; Polysaccharide Lyases (PL) in 7 proteins; Carbohydrate Esterases (CE) in 11 proteins; Carbohydrate-Binding Modules (CBM) in 27 proteins

GH1
  GII77_20495 (BglH) [QGI02735.1]
  GII77_20915 [QGI02816.1]
  GII77_02025 (BglC) [QGH99325.1]
  GII77_03230 (GmuD) [QGH99541.1]
  GII77_10905 [QGI00955.1]
GH3
  GII77_01055 (NagZ) [QGH99151.1]
GH4
  GII77_04215 [QGH99715.1]
  GII77_04720 [QGH99808.1]
  GII77_15695 (MelA) [QGI01856.1]
  GII77_20165 [QGI02674.1]
GH5+CBM3
  GII77_10435 (EglS) [QGI00875.1]
GH11
  GII77_10850 (XynA) [QGI00948.1]
GH13
  GII77_18030 (MalL) [QGI02272.1]
  GII77_01690 [QGH99269.1]
  GII77_16330 [QGI01951.1]
  GII77_04540 (TreC) [QGH99773.1]
GH16
  GII77_20410 (BglS) [QGI02720.1]
GH18
  GII77_17760 [QGI02222.1]
  GII77_08180 [QGI00442.1]
GH23
  GII77_06520 (CwlQ) [QGI02964.1]
  GII77_11010 [QGI00973.1]
GH26
  GII77_03250 (GmuG) [QGH99545.1]
  GII77_13545 [QGI01455.1]
GH26+CBM23
  GII77_10895 [QGI00953.1]
GH30
  GII77_10445 (XynC) [QGI00877.1]
GH32
  GII77_19880 [QGI02621.1]
  GII77_17975 (LevB) [QGI02263.1]
GH32+CBM66
  GII77_14000 (SacC) [QGI01532.1]
GH36
  GII77_10930 [QGI00959.1]
GH42
  GII77_17815 (GanA) [QGI02233.1]
  GII77_04190 (YesZ) [QGH99710.1]
GH43
  GII77_20530 (AbnB) [QGI02742.1]
  GII77_14945 (AbnA) [QGI01714.1]
GH43+CBM6
  GII77_10450 (XynD) [QGI00878.1]
GH43+CBM91
  GII77_10130 [QGI00818.1]
GH46
  GII77_13920 [QGI01516.1]
GH51
  GII77_14900 [QGI01705.1]
  GII77_14785 [QGI01682.1]
GH53
  GII77_17810 (GanB) [QGI02232.1]
GH65
  GII77_18035 (MdxK) [QGI03063.1]
GH68
  GII77_17970 (SacB) [QGI02262.1]
GH73
  GII77_18685 (LytD) [QGI02397.1]
  GII77_16230 (LytG) [QGI01933.1]
GH105
  GII77_15610 (RmgQ) [QGI03039.1]
  GII77_04150 (YesR) [QGH99702.1]
GH126
  GII77_02475 [QGH99410.1]
GH171
  GII77_01050 [QGH99150.1]
GHnc
  GII77_07080 [QGI00233.1]
GT1
  GII77_03170 [QGH99530.1]
  GII77_07335 [QGI00279.1]
  GII77_11165 [QGI01003.1]
GT2
  GII77_19815 (SpsA) [QGI02609.1]
  GII77_04895 [QGH99843.1]
  GII77_04300 [QGH99730.1]
  GII77_18540 [QGI02370.1]
  GII77_11365 (CgeD) [QGI01042.1]
  GII77_06975 [QGI00215.1]
  GII77_17895 [QGI02248.1]
  GII77_18640 [QGI02389.1]
  GII77_17910 (EpsE) [QGI02251.1]
  GII77_19850 [QGI02616.1]
  GII77_07710 [QGI00351.1]
  GII77_17885 [QGI02246.1]
  GII77_02490 [QGH99412.1]
  GII77_18605 [QGI02382.1]
  GII77_07965 [QGI00399.1]
  GII77_18635 (GgaB) [QGI02388.1]
  GII77_18575 (TarQ) [QGI02376.1]
GT4
  GII77_17915 [QGI02252.1]
  GII77_16005 (CotsA) [QGI01915.1]
  GII77_11820 (BshA) [QGI01128.1]
  GII77_18615 (fragment) [QGI02384.1]
  GII77_18560 [QGI02374.1]
  GII77_13090 [QGI01366.1]
  GII77_18535 [QGI03065.1]
  GII77_18610 [QGI02383.1]
  GII77_17905 [QGI02250.1]
  GII77_15990 [QGI01912.1]
GT5
  GII77_16025 (GlgA) [QGI01918.1]
GT8
  GII77_20075 [QGI02657.1]
GT26
  GII77_18655 [QGI02392.1]
GT28
  GII77_07945 (fragment) [QGI00395.1]
  GII77_08930 (MurG) [QGI00587.1]
  GII77_11515 [QGI01072.1]
GT35
  GII77_16020 (GlgP) [QGI01917.1]
GT51
  GII77_11750 [QGI01115.1]
  GII77_05765 [QGH99988.1]
  GII77_16445 [QGI01974.1]
  GII77_19615 [QGI02571.1]
GT119
  GII77_19920 (RodA) [QGI02629.1]
  GII77_08925 (SpovE) [QGI00586.1]
  GII77_08740 (FtsW) [QGI00550.1]
GT122
  GII77_17900 (EpsG) [QGI02249.1]
GTnc
  GII77_04305 [QGH99731.1]
  GII77_04295 [QGH99729.1]
  GII77_19785 [QGI02603.1]
PL1
  GII77_04425 [QGH99753.1]
  GII77_10735 [QGI00930.1]
PL3
  GII77_18235 [QGI02311.1]
PL9
  GII77_19045 [QGI02467.1]
PL11
  GII77_04180 [QGH99708.1]
  GII77_04175 [QGH99707.1]
PL26
  GII77_04195 [QGH99711.1]
CE4
  GII77_07275 (PdaC) [QGI00267.1]
  GII77_00935 (PdaB) [QGH99143.1]
  GII77_05525 [QGH99943.1]
  GII77_09675 [QGI00734.1]
  GII77_04620 (PdaA) [QGH99789.1]
CE7
  GII77_01880 [QGH99301.1]
CE9
  GII77_18265 (NagA) [QGI02317.1]
CE12
  GII77_04185 [QGH99709.1]
  GII77_04160 [QGH99704.1]
  GII77_20435 [QGI02725.1]
CE14
  GII77_11825 (Bshb1) [QGI01129.1]
CBM34+GH13
  GII77_18060 (MdxD) [QGI02277.1]
CBM48+GH13
  GII77_16040 (GlgB) [QGI01921.1]
CBM50
  GII77_07600 [QGI00331.1]
  GII77_08320 [QGI02984.1]
  GII77_08170 (YkvP) [QGI00440.1]
  GII77_07460 [QGI00304.1]
  GII77_08175 [QGI00441.1]
  GII77_07665 [QGI00343.1]
  GII77_07115 [QGI00239.1]
  GII77_14585 (SpoviD) [QGI01643.1]
  GII77_12100 [QGI01182.1]
  GII77_13595 [QGI01463.1]
  GII77_14440 (SafA) [QGI01615.1]
CBM50+CBM50
  GII77_11050 [QGI00981.1]
CBM50+CBM50+CBM50
  GII77_05410 (LytE) [QGH99921.1]
CBM50+CBM50+CBM50+CBM50
  GII77_11160 [QGI01002.1]
CBM50+CBM50+CBM50+CBM50+CBM50
  GII77_05385 (LytF) [QGH99916.1]
CBM50+CBM50+GH18
  GII77_03165 [QGH99529.1]
  GII77_00110 [QGH99004.1]
CBM63
  GII77_10725 (ExlX) [QGI00928.1]
CBM68+CBM48+GH13
  GII77_15520 (PulA) [QGI01825.1]

The entry described above is Bacillus subtilis 75.